Organism: Neogale vison. Proteins placed by automatic annotation (unreviewed entries).

Sub-pathway: (S)-dihydroorotate from bicarbonate
Step 2 of 3: aspartate carbamoyltransferase (EC 2.1.3.2). Genes: F8VPD4 (U6DBY5)
  carbamoyl phosphate + L-aspartate = N-carbamoyl-L-aspartate + phosphate + H(+) [RHEA:20013]
Step 2 of 3: aspartate carbamoyltransferase (EC 2.1.3.2); carbamoyl-phosphate synthase (glutamine-hydrolyzing) (EC 6.3.5.5); dihydroorotase (EC 3.5.2.3); carbamoyl-phosphate synthase (ammonia) (EC 6.3.4.16); glutaminase (EC 3.5.1.2). Genes: CAD (A0A8C7BFL5)
  carbamoyl phosphate + L-aspartate = N-carbamoyl-L-aspartate + phosphate + H(+) [RHEA:20013]
  hydrogencarbonate + L-glutamine + 2 ATP + H2O = carbamoyl phosphate + L-glutamate + 2 ADP + phosphate + 2 H(+) [RHEA:18633]
  (S)-dihydroorotate + H2O = N-carbamoyl-L-aspartate + H(+) [RHEA:24296]
  hydrogencarbonate + NH4(+) + 2 ATP = carbamoyl phosphate + 2 ADP + phosphate + 2 H(+) [RHEA:18029]
  L-glutamine + H2O = L-glutamate + NH4(+) [RHEA:15889]

Sub-pathway: orotate from (S)-dihydroorotate (quinone route)
Step 1 of 1: dihydroorotate dehydrogenase (quinone) (EC 1.3.5.2). Genes: PYRD (U6CXF3), DHODH (A0A8C7EML1)
  (S)-dihydroorotate + a quinone = orotate + a quinol [RHEA:30187]

Sub-pathway: UMP from orotate
Step 2 of 2: orotidine-5'-phosphate decarboxylase (EC 4.1.1.23); orotate phosphoribosyltransferase (EC 2.4.2.10). Genes: UMPS (U6CRQ0), ENSNVIG00000012841.1 (A0A8C7BDY2)
  orotidine 5'-phosphate + H(+) = UMP + CO2 [RHEA:11596]
  orotidine 5'-phosphate + diphosphate = orotate + 5-phospho-alpha-D-ribose 1-diphosphate [RHEA:10380]

Not placed at a step:
Other members. Genes: DHODH (A0A8C7ATN2)

Pathway: UMP biosynthesis via de novo pathway (pyrimidine metabolism) in Neogale vison.
